Glycolysis / Gluconeogenesis - Paenibacillus terrae
KEGG pathway pta00010
Organism: Paenibacillus terrae (Prokaryotes > Bacteria > Bacilli > Paenibacillus)
Projected from a reference pathway through KEGG orthologs, so not all of it need apply to this organism.
Class: Metabolism > Carbohydrate metabolism

[Glycolysis (Embden-Meyerhof pathway), glucose => pyruvate (module M00001, complete in this genome)]
1) alpha-D-Glucose => alpha-D-Glucose 6-phosphate. ATP + alpha-D-Glucose <=> ADP + alpha-D-Glucose 6-phosphate (R01786, EC 2.7.1.2). Catalysed by glucokinase: HPL003_21845, HPL003_09510, HPL003_08335.
2) alpha-D-Glucose 6-phosphate <=> D-Fructose 6-phosphate (R13199, EC 5.3.1.9). Catalysed by glucose-6-phosphate isomerase: HPL003_14760.
3) D-Fructose 6-phosphate => D-Fructose 1,6-bisphosphate. ATP + D-Fructose 6-phosphate <=> ADP + D-Fructose 1,6-bisphosphate (R00756, EC 2.7.1.11). Catalysed by 6-phosphofructokinase 1: HPL003_16965.
4) D-Fructose 1,6-bisphosphate <=> Glycerone phosphate + D-Glyceraldehyde 3-phosphate (R01068, EC 4.1.2.13). Catalysed by fructose-bisphosphate aldolase, class II: HPL003_08160.
5) Glycerone phosphate <=> D-Glyceraldehyde 3-phosphate. D-Glyceraldehyde 3-phosphate <=> Glycerone phosphate (R01015, EC 5.3.1.1). Catalysed by triosephosphate isomerase (TIM): HPL003_08390.
6) D-Glyceraldehyde 3-phosphate <=> 3-Phospho-D-glyceroyl phosphate. D-Glyceraldehyde 3-phosphate + Orthophosphate + NAD+ <=> 3-Phospho-D-glyceroyl phosphate + NADH + H+ (R01061, EC 1.2.1.12). Catalysed by glyceraldehyde 3-phosphate dehydrogenase (phosphorylating): HPL003_02285, HPL003_08380.
7) 3-Phospho-D-glyceroyl phosphate <=> 3-Phospho-D-glycerate. ATP + 3-Phospho-D-glycerate <=> ADP + 3-Phospho-D-glyceroyl phosphate (R01512, EC 2.7.2.3). Catalysed by phosphoglycerate kinase: HPL003_08385.
8) 3-Phospho-D-glycerate <=> 2-Phospho-D-glycerate. 2-Phospho-D-glycerate <=> 3-Phospho-D-glycerate (R01518, EC 5.4.2.11, 5.4.2.12). Catalysed by 2,3-bisphosphoglycerate-dependent phosphoglycerate mutase: HPL003_26410, gpmA (HPL003_05835), HPL003_07995; 2,3-bisphosphoglycerate-independent phosphoglycerate mutase: HPL003_08395.
9) 2-Phospho-D-glycerate <=> Phosphoenolpyruvate. 2-Phospho-D-glycerate <=> Phosphoenolpyruvate + H2O (R00658, EC 4.2.1.11). Catalysed by enolase 1/2/3: HPL003_08400.
10) Phosphoenolpyruvate => Pyruvate. ATP + Pyruvate <=> ADP + Phosphoenolpyruvate (R00200, EC 2.7.1.40). Catalysed by pyruvate kinase: HPL003_16170, HPL003_26425, HPL003_09070.

[Pyruvate oxidation, pyruvate => acetyl-CoA (module M00307, complete in this genome)]
1) Pyruvate + Thiamin diphosphate => 2-(alpha-Hydroxyethyl)thiamine diphosphate. Pyruvate + Thiamin diphosphate <=> 2-(alpha-Hydroxyethyl)thiamine diphosphate + CO2 (R00014, EC 1.2.4.1). Catalysed by pyruvate dehydrogenase E1 component subunit alpha: HPL003_20275; pyruvate dehydrogenase E1 component subunit beta: HPL003_20280.
2) 2-(alpha-Hydroxyethyl)thiamine diphosphate + Enzyme N6-(lipoyl)lysine <=> [Dihydrolipoyllysine-residue acetyltransferase] S-acetyldihydrolipoyllysine + Thiamin diphosphate (R03270, EC 1.2.4.1). Catalysed by pyruvate dehydrogenase E1 component subunit alpha: HPL003_20275; pyruvate dehydrogenase E1 component subunit beta: HPL003_20280.
3) [Dihydrolipoyllysine-residue acetyltransferase] S-acetyldihydrolipoyllysine <=> Acetyl-CoA + Enzyme N6-(dihydrolipoyl)lysine. Acetyl-CoA + Enzyme N6-(dihydrolipoyl)lysine <=> CoA + [Dihydrolipoyllysine-residue acetyltransferase] S-acetyldihydrolipoyllysine (R02569, EC 2.3.1.12). Catalysed by pyruvate dehydrogenase E2 component (dihydrolipoyllysine-residue acetyltransferase): HPL003_20285.
- Alternative to steps 1-3: Pyruvate => Acetyl-CoA. Pyruvate + CoA + NAD+ <=> Acetyl-CoA + CO2 + NADH + H+ (R00209, EC 1.2.1.104). Catalysed by pyruvate dehydrogenase E1 component subunit alpha: HPL003_20275; pyruvate dehydrogenase E1 component subunit beta: HPL003_20280; dihydrolipoyl dehydrogenase: HPL003_20290, HPL003_23830, HPL003_16435; pyruvate dehydrogenase E2 component (dihydrolipoyllysine-residue acetyltransferase): HPL003_20285. Alternatively: 2 Reduced ferredoxin + Acetyl-CoA + CO2 + 2 H+ <=> 2 Oxidized ferredoxin + Pyruvate + CoA (R01196, EC 1.2.7.1). Catalysed by pyruvate ferredoxin oxidoreductase alpha subunit: HPL003_23690; pyruvate ferredoxin oxidoreductase gamma subunit: HPL003_23695.
4) Enzyme N6-(dihydrolipoyl)lysine <=> Enzyme N6-(lipoyl)lysine. Enzyme N6-(dihydrolipoyl)lysine + NAD+ <=> Enzyme N6-(lipoyl)lysine + NADH + H+ (R07618, EC 1.8.1.4). Catalysed by dihydrolipoyl dehydrogenase: HPL003_20290, HPL003_23830, HPL003_16435.

[Further reactions]
- D-Fructose 1,6-bisphosphate => D-Fructose 6-phosphate. D-Fructose 1,6-bisphosphate + H2O <=> D-Fructose 6-phosphate + Orthophosphate (R00762, EC 3.1.3.11). Catalysed by fructose-1,6-bisphosphatase II: HPL003_19835.
- alpha-D-Glucose <=> beta-D-Glucose (R01602, EC 5.1.3.3). Catalysed by aldose 1-epimerase: HPL003_20770, HPL003_01615.
- beta-D-Glucose => beta-D-Glucose 6-phosphate. ATP + beta-D-Glucose <=> ADP + beta-D-Glucose 6-phosphate (R01600, EC 2.7.1.2). Catalysed by glucokinase: HPL003_21845, HPL003_09510, HPL003_08335.
- alpha-D-Glucose 6-phosphate <=> beta-D-Glucose 6-phosphate (R02739, EC 5.3.1.9). Catalysed by glucose-6-phosphate isomerase: HPL003_14760.
- alpha-D-Glucose 6-phosphate <=> beta-D-Fructose 6-phosphate (R02740, EC 5.3.1.9). Catalysed by glucose-6-phosphate isomerase: HPL003_14760.
- Pyruvate <=> Phosphoenolpyruvate. ATP + Pyruvate + Orthophosphate <=> AMP + Phosphoenolpyruvate + Diphosphate (R00206, EC 2.7.9.1). Catalysed by pyruvate, orthophosphate dikinase: HPL003_08985.
- Acetate => Acetyl-CoA. ATP + Acetate + CoA <=> AMP + Diphosphate + Acetyl-CoA (R00235, EC 6.2.1.1). Catalysed by acetyl-CoA synthetase: HPL003_22290, HPL003_24620.
- (S)-Lactate <=> Pyruvate. (S)-Lactate + NAD+ <=> Pyruvate + NADH + H+ (R00703, EC 1.1.1.27). Catalysed by L-lactate dehydrogenase: HPL003_20695, ldh (HPL003_09910).
- Ethanol <=> Acetaldehyde. Ethanol + NADP+ <=> Acetaldehyde + NADPH + H+ (R00746, EC 1.1.1.2). Catalysed by alcohol dehydrogenase (NADP+): HPL003_01760.
- Ethanol <=> Acetaldehyde. Ethanol + NAD+ <=> Acetaldehyde + NADH + H+ (R00754, EC 1.1.1.1). Catalysed by acetaldehyde dehydrogenase / alcohol dehydrogenase: HPL003_24230; alcohol dehydrogenase: HPL003_11415.
- D-Glucose 1-phosphate <=> alpha-D-Glucose 6-phosphate (R00959, EC 5.4.2.2). Catalysed by phosphoglucomutase: HPL003_04690.
- D-Glucose => alpha-D-Glucose 6-phosphate. Protein N(pi)-phospho-L-histidine + D-Glucose <=> Protein histidine + alpha-D-Glucose 6-phosphate (R02738, EC 2.7.1.199). Catalysed by sugar PTS system EIIA component: HPL003_07985, HPL003_01225; glucose PTS system EIICBA or EIICB component: HPL003_24660, HPL003_27575.
- Salicin => Salicin 6-phosphate. Protein N(pi)-phospho-L-histidine + Salicin <=> Protein histidine + Salicin 6-phosphate (R04394, EC 2.7.1.-). Catalysed by sugar PTS system EIIA component: HPL003_07985, HPL003_01225.
- Salicin 6-phosphate => beta-D-Glucose 6-phosphate. Salicin 6-phosphate + H2O <=> Salicyl alcohol + beta-D-Glucose 6-phosphate (R05134, EC 3.2.1.86). Catalysed by 6-phospho-beta-glucosidase: HPL003_00565; 6-phospho-beta-glucosidase: HPL003_26530, HPL003_01890, HPL003_01240, HPL003_01730, HPL003_19750, HPL003_19770, HPL003_20990, HPL003_10605, HPL003_10665, HPL003_22170, HPL003_15355, HPL003_00285, HPL003_06300, HPL003_08745, HPL003_00940.
- Arbutin => Arbutin 6-phosphate. Protein N(pi)-phospho-L-histidine + Arbutin <=> Protein histidine + Arbutin 6-phosphate (R05132, EC 2.7.1.-). Catalysed by sugar PTS system EIIA component: HPL003_07985, HPL003_01225.
- Arbutin 6-phosphate => beta-D-Glucose 6-phosphate. Arbutin 6-phosphate + H2O <=> Hydroquinone + beta-D-Glucose 6-phosphate (R05133, EC 3.2.1.86). Catalysed by 6-phospho-beta-glucosidase: HPL003_00565; 6-phospho-beta-glucosidase: HPL003_26530, HPL003_01890, HPL003_01240, HPL003_01730, HPL003_19750, HPL003_19770, HPL003_20990, HPL003_10605, HPL003_10665, HPL003_22170, HPL003_15355, HPL003_00285, HPL003_06300, HPL003_08745, HPL003_00940.

[Modules complete in this genome]
- Glycolysis, core module involving three-carbon compounds (M00002)
- Glycolysis (Embden-Meyerhof pathway), glucose => pyruvate (M00001)
- Pyruvate oxidation, pyruvate => acetyl-CoA (M00307)
